# Tmem33
Organism: Mus musculus (translated from human by orthology)
Evidence: text mining, prediction, high-throughput screens or automatic expansion of pathway diagrams; not curated as such by hand
Identifier: Q9CR67
Protein name: Transmembrane protein 33

Text-mined or predicted regulation:
- Transcription factors without a cited paper, each regulates transcription of Tmem33: Cebpa, Ctcf, Ets1, Foxa1, Gata3, Hnf4a, Tfap2c [PAZAR, DoRothEA confidence D]; Lef1 [JASPAR, ReMap, DoRothEA confidence C]; Stat1 [HOCOMOCO, JASPAR, PAZAR, DoRothEA confidence C]